S-adenosyl-L-methionine biosynthesis in Stieleria neptunia

Class: Amino-acid biosynthesis. Proteins placed by automatic annotation (unreviewed entries).

Sub-pathway: S-adenosyl-L-methionine from L-methionine
Step 1 of 1: methionine adenosyltransferase (EC 2.5.1.6). Genes: metK (Enr13x_72840, A0A518I2P0)
  L-methionine + ATP + H2O = S-adenosyl-L-methionine + phosphate + diphosphate [RHEA:21080]
